Glycogen biosynthesis in Ignelater luminosus

Class: Glycan biosynthesis. Proteins placed by automatic annotation (unreviewed entries).

Member: glycogen(starch) synthase (EC 2.4.1.11). Genes: ILUMI_20707 (A0A8K0CK56)
  [(1->4)-alpha-D-glucosyl](n) + UDP-alpha-D-glucose = [(1->4)-alpha-D-glucosyl](n+1) + UDP + H(+) [RHEA:18549]
Member: UTP--glucose-1-phosphate uridylyltransferase (EC 2.7.7.9). Genes: ILUMI_03169 (A0A8K0GFR6)
  alpha-D-glucose 1-phosphate + UTP + H(+) = UDP-alpha-D-glucose + diphosphate [RHEA:19889]
